Pyrimidine degradation in Alkalihalobacillus sp. LMS39

Genome GCF_022812285.1 (Bacilli); 6 of 7 orthologous groups present.

- SsuD, Pyrimidine monooxygenase RutA (COG2141; EC 1.14.99.46): MM271_RS12970 (WP_243527396.1, 332 aa), MM271_RS12975 (WP_243527398.1, 313 aa), MM271_RS23270 (WP_243530148.1, 351 aa)
- PncA, Ureidoacrylate amidohydrolase (COG1335; EC 3.5.1.110): MM271_RS03135 (WP_243531247.1, 185 aa), MM271_RS20980 (WP_243529459.1, 189 aa), MM271_RS22195 (WP_243534645.1, 183 aa)
- RidA, Enamine deaminase RidA (COG0251; EC 3.5.99.10): MM271_RS00275 (WP_243530398.1, 125 aa), MM271_RS01055 (WP_243530537.1, 130 aa), MM271_RS05245 (WP_243534326.1, 127 aa)
- NfnB, Malonic semialdehyde reductase (COG0778; EC 1.1.1.298): MM271_RS11755 (WP_243534150.1, 245 aa), MM271_RS18865 (WP_243528932.1, 251 aa), MM271_RS20770 (WP_243529414.1, 192 aa), MM271_RS23390 (WP_243530181.1, 224 aa), MM271_RS23790 (WP_279390798.1, 124 aa), MM271_RS23795 (WP_279390799.1, 83 aa)
- YdfG, 3-hydroxy acid dehydrogenase (COG4221; 1.1.1.298;EC 1.1.1.381): MM271_RS05275 (WP_243532050.1, 4697 aa)
- UraA, Xanthine/uracil permease (COG2233): MM271_RS17000 (WP_243528434.1, 469 aa)
Not found in this genome: RutF (COG1853)
